Organism: Sanguibacter antarcticus. Proteins placed by automatic annotation (unreviewed entries).

Sub-pathway: UDP-alpha-D-glucuronate from UDP-alpha-D-glucose
Step 1 of 1: UDP-glucose 6-dehydrogenase (EC 1.1.1.22). Genes: ATL42_0380 (A0A2A9E2W8), ATL42_1039 (A0A2A9E4R5)
  UDP-alpha-D-glucose + 2 NAD(+) + H2O = UDP-alpha-D-glucuronate + 2 NADH + 3 H(+) [RHEA:23596]

Pathway: UDP-alpha-D-glucuronate biosynthesis (nucleotide-sugar biosynthesis) in Sanguibacter antarcticus.
